A KEGG organism pathway
Organism: Postia placenta (Eukaryotes > Fungi > Basidiomycetes > Agaricomycetes)
Genes are placed on KEGG's reference pathway by orthology. The organism may not use every step.
Only part of this genome's gene assignments is listed here.

Reaction sequence 1 (genes listed for only part of it)
Step 1: Palmitoyl-CoA => trans-Hexadec-2-enoyl-CoA. Palmitoyl-CoA + FAD <=> trans-Hexadec-2-enoyl-CoA + FADH2 (R01279, EC 1.3.3.6). Catalysed by acyl-CoA oxidase: POSPLDRAFT_105469.
Step 2: trans-Hexadec-2-enoyl-CoA <=> (S)-3-Hydroxyhexadecanoyl-CoA. (S)-3-Hydroxyhexadecanoyl-CoA <=> trans-Hexadec-2-enoyl-CoA + H2O (R04738, EC 4.2.1.17). Catalysed by enoyl-CoA hydratase: POSPLDRAFT_88581.
Step 3: (S)-3-Hydroxyhexadecanoyl-CoA <=> 3-Oxopalmitoyl-CoA. Reaction R04737.
Step 4: 3-Oxopalmitoyl-CoA <=> Tetradecanoyl-CoA + Acetyl-CoA. Tetradecanoyl-CoA + Acetyl-CoA <=> CoA + 3-Oxopalmitoyl-CoA (R03991, EC 2.3.1.16). Catalysed by acetyl-CoA acyltransferase 1: POSPLDRAFT_134735, POSPLDRAFT_87630, POSPLDRAFT_90284.
Step 5: Tetradecanoyl-CoA => trans-Tetradec-2-enoyl-CoA. Tetradecanoyl-CoA + FAD <=> trans-Tetradec-2-enoyl-CoA + FADH2 (R03990, EC 1.3.3.6). Catalysed by acyl-CoA oxidase: POSPLDRAFT_105469.
Step 6: trans-Tetradec-2-enoyl-CoA <=> (S)-3-Hydroxytetradecanoyl-CoA. (S)-3-Hydroxytetradecanoyl-CoA <=> trans-Tetradec-2-enoyl-CoA + H2O (R04740, EC 4.2.1.17). Catalysed by enoyl-CoA hydratase: POSPLDRAFT_88581.
Step 7: (S)-3-Hydroxytetradecanoyl-CoA <=> 3-Oxotetradecanoyl-CoA. Reaction R04739.
Step 8: 3-Oxotetradecanoyl-CoA <=> Lauroyl-CoA + Acetyl-CoA. Lauroyl-CoA + Acetyl-CoA <=> CoA + 3-Oxotetradecanoyl-CoA (R03858, EC 2.3.1.16). Catalysed by acetyl-CoA acyltransferase 1: POSPLDRAFT_134735, POSPLDRAFT_87630, POSPLDRAFT_90284.
Step 9: Lauroyl-CoA => 2-trans-Dodecenoyl-CoA. Lauroyl-CoA + FAD <=> 2-trans-Dodecenoyl-CoA + FADH2 (R03857, EC 1.3.3.6). Catalysed by acyl-CoA oxidase: POSPLDRAFT_105469.
Step 10: 2-trans-Dodecenoyl-CoA <=> (S)-3-Hydroxydodecanoyl-CoA. (S)-3-Hydroxydodecanoyl-CoA <=> 2-trans-Dodecenoyl-CoA + H2O (R04170, EC 4.2.1.17). Catalysed by enoyl-CoA hydratase: POSPLDRAFT_88581.
Step 11: (S)-3-Hydroxydodecanoyl-CoA <=> 3-Oxododecanoyl-CoA. Reaction R04741.
Step 12: 3-Oxododecanoyl-CoA <=> Decanoyl-CoA + Acetyl-CoA. Decanoyl-CoA + Acetyl-CoA <=> CoA + 3-Oxododecanoyl-CoA (R04742, EC 2.3.1.16). Catalysed by acetyl-CoA acyltransferase 1: POSPLDRAFT_134735, POSPLDRAFT_87630, POSPLDRAFT_90284.
Step 13: Decanoyl-CoA => trans-Dec-2-enoyl-CoA. Decanoyl-CoA + FAD <=> trans-Dec-2-enoyl-CoA + FADH2 (R04754, EC 1.3.3.6). Catalysed by acyl-CoA oxidase: POSPLDRAFT_105469.
Step 14: trans-Dec-2-enoyl-CoA <=> (S)-Hydroxydecanoyl-CoA. (S)-Hydroxydecanoyl-CoA <=> trans-Dec-2-enoyl-CoA + H2O (R04744, EC 4.2.1.17). Catalysed by enoyl-CoA hydratase: POSPLDRAFT_88581.
Step 15: (S)-Hydroxydecanoyl-CoA <=> 3-Oxodecanoyl-CoA. Reaction R04743.
Step 16: 3-Oxodecanoyl-CoA <=> Octanoyl-CoA + Acetyl-CoA. Octanoyl-CoA + Acetyl-CoA <=> CoA + 3-Oxodecanoyl-CoA (R03778, EC 2.3.1.16). Catalysed by acetyl-CoA acyltransferase 1: POSPLDRAFT_134735, POSPLDRAFT_87630, POSPLDRAFT_90284.
Step 17: Octanoyl-CoA => trans-Oct-2-enoyl-CoA. Octanoyl-CoA + FAD <=> trans-Oct-2-enoyl-CoA + FADH2 (R03777, EC 1.3.3.6). Catalysed by acyl-CoA oxidase: POSPLDRAFT_105469.
Step 18: trans-Oct-2-enoyl-CoA <=> (S)-3-Hydroxyoctanoyl-CoA. (S)-3-Hydroxyoctanoyl-CoA <=> trans-Oct-2-enoyl-CoA + H2O (R04746, EC 4.2.1.17). Catalysed by enoyl-CoA hydratase: POSPLDRAFT_88581.
Step 19: (S)-3-Hydroxyoctanoyl-CoA <=> 3-Oxooctanoyl-CoA. Reaction R04745.
Step 20: 3-Oxooctanoyl-CoA <=> Hexanoyl-CoA + Acetyl-CoA. Hexanoyl-CoA + Acetyl-CoA <=> CoA + 3-Oxooctanoyl-CoA (R04747, EC 2.3.1.16). Catalysed by acetyl-CoA acyltransferase 1: POSPLDRAFT_134735, POSPLDRAFT_87630, POSPLDRAFT_90284.
Step 21: Hexanoyl-CoA => trans-Hex-2-enoyl-CoA. Hexanoyl-CoA + FAD <=> trans-Hex-2-enoyl-CoA + FADH2 (R04751, EC 1.3.3.6, 1.3.8.5). Catalysed by acyl-CoA oxidase: POSPLDRAFT_105469; short-chain 2-methylacyl-CoA dehydrogenase: POSPLDRAFT_88631.
Step 22: trans-Hex-2-enoyl-CoA <=> (S)-Hydroxyhexanoyl-CoA. (S)-Hydroxyhexanoyl-CoA <=> trans-Hex-2-enoyl-CoA + H2O (R04749, EC 4.2.1.17). Catalysed by enoyl-CoA hydratase: POSPLDRAFT_88581.
Step 23: (S)-Hydroxyhexanoyl-CoA <=> 3-Oxohexanoyl-CoA. Reaction R04748.
Step 24: 3-Oxohexanoyl-CoA <=> Butanoyl-CoA + Acetyl-CoA. Acetyl-CoA + Butanoyl-CoA <=> CoA + 3-Oxohexanoyl-CoA (R01177, EC 2.3.1.16). Catalysed by acetyl-CoA acyltransferase 1: POSPLDRAFT_134735, POSPLDRAFT_87630, POSPLDRAFT_90284.
Step 25: Butanoyl-CoA => Crotonoyl-CoA. Butanoyl-CoA + FAD <=> FADH2 + Crotonoyl-CoA (R01175, EC 1.3.3.6). Catalysed by acyl-CoA oxidase: POSPLDRAFT_105469; short-chain 2-methylacyl-CoA dehydrogenase: POSPLDRAFT_88631.
Step 26: Crotonoyl-CoA <=> (S)-3-Hydroxybutanoyl-CoA. (S)-3-Hydroxybutanoyl-CoA <=> Crotonoyl-CoA + H2O (R03026, EC 4.2.1.17). Catalysed by enoyl-CoA hydratase: POSPLDRAFT_88581.
Step 27: (S)-3-Hydroxybutanoyl-CoA <=> Acetoacetyl-CoA. Reaction R01975.
Step 28: Acetoacetyl-CoA <=> Acetyl-CoA. 2 Acetyl-CoA <=> CoA + Acetoacetyl-CoA (R00238, EC 2.3.1.16). Catalysed by acetyl-CoA acyltransferase 1: POSPLDRAFT_134735, POSPLDRAFT_87630, POSPLDRAFT_90284.

Further reactions
* Hexadecanoic acid <=> Palmitoyl-CoA. ATP + Hexadecanoic acid + CoA <=> AMP + Palmitoyl-CoA + Diphosphate (R01280, EC 6.2.1.3). Catalysed by long-chain-fatty-acid---CoA ligase: POSPLDRAFT_95930.
* Glutaryl-CoA => Crotonoyl-CoA. Glutaryl-CoA + FAD <=> FADH2 + Crotonoyl-CoA + CO2 (R02487, EC 1.3.8.6). Catalysed by glutaryl-CoA dehydrogenase: POSPLDRAFT_89240, POSPLDRAFT_96011.
* Primary alcohol <=> Aldehyde. Primary alcohol + NAD+ <=> Aldehyde + NADH + H+ (R00623, EC 1.1.1.1). Catalysed by alcohol dehydrogenase, propanol-preferring: POSPLDRAFT_88101.
* Aldehyde <=> Fatty acid. Aldehyde + NAD+ + H2O <=> Fatty acid + NADH + H+ (R00631, EC 1.2.1.3). Catalysed by aldehyde dehydrogenase (NAD+): POSPLDRAFT_22241.

This pathway is Fatty acid degradation - Postia placenta.
KEGG pathway ppl00071
Class: Metabolism > Lipid metabolism

Modules complete in this genome
* beta-Oxidation, acyl-CoA synthesis (M00086)
